# Protein homeostasis > proteolysis > metallopeptidase activities > M10-class metalloprotease (Matrixin)

Organism: Marchantia polymorpha
Source: MapMan bin assignment (MapMan store resource 538)

Genes assigned to this bin (1):
- mapoly0006s0257

Identifier: 19.4.5.3
Parent bin: Protein homeostasis > proteolysis > metallopeptidase activities
